RNA biosynthesis > RNA polymerase II-dependent transcription > transcription elongation > PAF1C transcription initiation and elongation complex > component VIP6/CTR9
Durio zibethinus, MapMan bin assignment (PLAZA 5.0)

Identifier: 15.3.5.1.4
Parent bin: RNA biosynthesis > RNA polymerase II-dependent transcription > transcription elongation > PAF1C transcription initiation and elongation complex

Genes assigned to this bin (2):
- Duzib150G0508
- Duzib168G2095
